A KEGG organism pathway
Organism: Methylococcus mesophilus (Prokaryotes > Bacteria > other Gammaproteobacteria > Methylococcus)
The steps and any description are KEGG's general ones. This genome's genes are matched to them by orthology.

Reaction sequence 1
Step 1: L-Serine <=> O-Acetyl-L-serine. L-Serine + Acetyl-CoA <=> O-Acetyl-L-serine + CoA (R00586, EC 2.3.1.30). Catalysed by serine O-acetyltransferase: OOT43_01840, cysE (OOT43_04640), cysE (OOT43_15775), OOT43_18995.
Step 2: O-Acetyl-L-serine + Hydrogen sulfide => L-Cysteine. O-Acetyl-L-serine + Hydrogen sulfide <=> L-Cysteine + Acetate (R00897, EC 2.5.1.47). Catalysed by cysteine synthase: cysK (OOT43_18025), cysK (OOT43_18990).

Reaction sequence 2 (genes listed for only part of it)
Step 1: L-Methionine => S-Adenosyl-L-methionine. Orthophosphate + Diphosphate + S-Adenosyl-L-methionine <=> ATP + L-Methionine + H2O (R00177, EC 2.5.1.6). Catalysed by S-adenosylmethionine synthetase: metK (OOT43_09745), metK (OOT43_11765).
Step 2: S-Adenosyl-L-methionine => S-Adenosylmethioninamine. S-Adenosyl-L-methionine + H+ <=> S-Adenosylmethioninamine + CO2 (R00178, EC 4.1.1.50). Catalysed by S-adenosylmethionine decarboxylase: speD (OOT43_04325).
Step 3: S-Adenosylmethioninamine => 5'-Methylthioadenosine. S-Adenosylmethioninamine + Putrescine <=> 5'-Methylthioadenosine + Spermidine (R01920, EC 2.5.1.16). Catalysed by spermidine synthase: speE (OOT43_05845), OOT43_18090.
Step 4: 5'-Methylthioadenosine => 5-Methylthio-D-ribose. 5'-Methylthioadenosine + H2O <=> Adenine + 5-Methylthio-D-ribose (R01401, EC 3.2.2.9). Catalysed by adenosylhomocysteine nucleosidase: OOT43_06750.
Step 5: 5-Methylthio-D-ribose => S-Methyl-5-thio-D-ribose 1-phosphate. Reaction R04143. No gene is listed for this step.
* Alternative to steps 4-5: 5'-Methylthioadenosine => S-Methyl-5-thio-D-ribose 1-phosphate. 5'-Methylthioadenosine + Orthophosphate <=> Adenine + S-Methyl-5-thio-D-ribose 1-phosphate (R01402, EC 2.4.2.28). Catalysed by purine-nucleoside/S-methyl-5'-thioadenosine phosphorylase / adenosine deaminase: pgeF (OOT43_17655).
Step 6: S-Methyl-5-thio-D-ribose 1-phosphate <=> S-Methyl-5-thio-D-ribulose 1-phosphate (R04420, EC 5.3.1.23). Catalysed by methylthioribose-1-phosphate isomerase: mtnA (OOT43_05485).
Step 7: S-Methyl-5-thio-D-ribulose 1-phosphate => 2,3-Diketo-5-methylthiopentyl-1-phosphate. S-Methyl-5-thio-D-ribulose 1-phosphate <=> 2,3-Diketo-5-methylthiopentyl-1-phosphate + H2O (R07392, EC 4.2.1.109). Catalysed by methylthioribulose-1-phosphate dehydratase: OOT43_06810.
Step 8: 2,3-Diketo-5-methylthiopentyl-1-phosphate => 2-Hydroxy-3-keto-5-methylthiopentenyl-1-phosphate. Reaction R07393. No gene is listed for this step.
Step 9: 2-Hydroxy-3-keto-5-methylthiopentenyl-1-phosphate => 1,2-Dihydroxy-5-(methylthio)pent-1-en-3-one. Reaction R07394. No gene is listed for this step.
* Alternative to steps 8-9: 2,3-Diketo-5-methylthiopentyl-1-phosphate => 1,2-Dihydroxy-5-(methylthio)pent-1-en-3-one. 2,3-Diketo-5-methylthiopentyl-1-phosphate + H2O <=> 1,2-Dihydroxy-5-(methylthio)pent-1-en-3-one + Orthophosphate (R07395, EC 3.1.3.77). Catalysed by enolase-phosphatase E1: mtnC (OOT43_06820).
Step 10: 1,2-Dihydroxy-5-(methylthio)pent-1-en-3-one => 4-Methylthio-2-oxobutanoic acid. 1,2-Dihydroxy-5-(methylthio)pent-1-en-3-one + Oxygen <=> 4-Methylthio-2-oxobutanoic acid + Formate (R07364, EC 1.13.11.54). Catalysed by 1,2-dihydroxy-3-keto-5-methylthiopentene dioxygenase: OOT43_06815.
Step 11: 4-Methylthio-2-oxobutanoic acid => L-Methionine. Reaction R07396 or R12507. No gene is listed for this step.

Reaction sequence 3 (genes listed for only part of it)
Step 1: L-Aspartate => 4-Phospho-L-aspartate. ATP + L-Aspartate <=> ADP + 4-Phospho-L-aspartate (R00480, EC 2.7.2.4). Catalysed by aspartate kinase: OOT43_10130.
Step 2: 4-Phospho-L-aspartate => L-Aspartate 4-semialdehyde. L-Aspartate 4-semialdehyde + Orthophosphate + NADP+ <=> 4-Phospho-L-aspartate + NADPH + H+ (R02291, EC 1.2.1.11). Catalysed by aspartate-semialdehyde dehydrogenase: OOT43_05925.
Step 3: L-Aspartate 4-semialdehyde <=> L-Homoserine. L-Homoserine + NAD+ <=> L-Aspartate 4-semialdehyde + NADH + H+ (R01773, EC 1.1.1.3). Catalysed by homoserine dehydrogenase: OOT43_16430. Alternatively: L-Homoserine + NADP+ <=> L-Aspartate 4-semialdehyde + NADPH + H+ (R01775, EC 1.1.1.3). Catalysed by homoserine dehydrogenase: OOT43_16430.
Step 4: L-Homoserine <=> O-Succinyl-L-homoserine. Succinyl-CoA + L-Homoserine <=> CoA + O-Succinyl-L-homoserine (R01777, EC 2.3.1.46). Catalysed by homoserine O-succinyltransferase/O-acetyltransferase: OOT43_04940.
Step 5: O-Succinyl-L-homoserine => L-Cystathionine. Reaction R03260. No gene is listed for this step.
Step 6: From the product of step 3: L-Homoserine => O-Phospho-L-homoserine. Reaction R01771. No gene is listed for this step.
Step 7: O-Phospho-L-homoserine => L-Cystathionine. Reaction R13363. No gene is listed for this step.
Step 8: L-Cystathionine => L-Homocysteine. L-Cystathionine + H2O <=> L-Homocysteine + Ammonia + Pyruvate (R01286, EC 4.4.1.13). Catalysed by cysteine-S-conjugate beta-lyase: OOT43_18020.
Step 9: L-Homocysteine => L-Methionine. 5-Methyltetrahydrofolate + L-Homocysteine <=> Tetrahydrofolate + L-Methionine (R00946, EC 2.1.1.13). Catalysed by 5-methyltetrahydrofolate--homocysteine methyltransferase: metH (OOT43_01205). Alternatively: 5-Methyltetrahydropteroyltri-L-glutamate + L-Homocysteine <=> Tetrahydropteroyltri-L-glutamate + L-Methionine (R04405, EC 2.1.1.14). Catalysed by 5-methyltetrahydropteroyltriglutamate--homocysteine methyltransferase: metE (OOT43_17355).

Further reactions
* S-Adenosyl-L-homocysteine => L-Homocysteine. S-Adenosyl-L-homocysteine + H2O <=> Adenosine + L-Homocysteine (R00192, EC 3.13.2.1). Catalysed by adenosylhomocysteinase: ahcY (OOT43_11770).
* 5'-Methylthioadenosine => 5'-S-Methyl-5'-thioinosine. 5'-Methylthioadenosine + H2O <=> 5'-S-Methyl-5'-thioinosine + Ammonia (R09660, EC 3.5.4.31). Catalysed by 5-methylthioadenosine/S-adenosylhomocysteine deaminase: OOT43_03565, OOT43_09555.
* 5'-S-Methyl-5'-thioinosine => S-Methyl-5-thio-D-ribose 1-phosphate. 5'-S-Methyl-5'-thioinosine + Orthophosphate <=> Hypoxanthine + S-Methyl-5-thio-D-ribose 1-phosphate (R09668, EC 2.4.2.44). Catalysed by 5'-methylthioinosine phosphorylase: OOT43_05545.
* 1,2-Dihydroxy-5-(methylthio)pent-1-en-3-one => 3-(Methylthio)propanoate. 1,2-Dihydroxy-5-(methylthio)pent-1-en-3-one + Oxygen <=> 3-(Methylthio)propanoate + Formate + CO (R07363, EC 1.13.11.53). Catalysed by 1,2-dihydroxy-3-keto-5-methylthiopentene dioxygenase: OOT43_06815.
* S-Inosyl-L-homocysteine => S-Adenosyl-L-homocysteine. S-Adenosyl-L-homocysteine + H2O <=> S-Inosyl-L-homocysteine + Ammonia (R00193, EC 3.5.4.28). Catalysed by 5-methylthioadenosine/S-adenosylhomocysteine deaminase: OOT43_03565, OOT43_09555.
* L-Homoserine => O-Acetyl-L-homoserine. Acetyl-CoA + L-Homoserine <=> CoA + O-Acetyl-L-homoserine (R01776, EC 2.3.1.31). Catalysed by homoserine O-succinyltransferase/O-acetyltransferase: OOT43_04940.
* 2-Oxobutanoate <=> (S)-2-Aminobutanoate. (S)-2-Aminobutanoate + 2-Oxoglutarate <=> 2-Oxobutanoate + L-Glutamate (R10991, EC 2.6.1.42). Catalysed by branched-chain amino acid aminotransferase: OOT43_16945.
* (S)-2-Aminobutanoate => gamma-L-Glutamyl-L-2-aminobutyrate. ATP + L-Glutamate + (S)-2-Aminobutanoate <=> ADP + Orthophosphate + gamma-L-Glutamyl-L-2-aminobutyrate (R10993, EC 6.3.2.2). Catalysed by glutamate---cysteine ligase: gshA (OOT43_08020).
* O-Succinyl-L-homoserine => L-Homocysteine. O-Succinyl-L-homoserine + Hydrogen sulfide <=> L-Homocysteine + Succinate (R01288, EC 2.5.1.-). Catalysed by O-succinylhomoserine sulfhydrylase: OOT43_08150.
* L-Cysteine <=> Pyruvate. L-Cysteine + H2O <=> Hydrogen sulfide + Pyruvate + Ammonia (R00782, EC 4.4.1.13). Catalysed by cysteine-S-conjugate beta-lyase: OOT43_18020.
* 3-Sulfino-L-alanine => 3-Sulfinylpyruvate. 3-Sulfino-L-alanine + 2-Oxoglutarate <=> 3-Sulfinylpyruvate + L-Glutamate (R02619, EC 2.6.1.1). Catalysed by aspartate aminotransferase: OOT43_19605.
* Mercaptopyruvate => Pyruvate. Mercaptopyruvate + Thioredoxin <=> Hydrogen sulfide + Pyruvate + Thioredoxin disulfide (R03105, EC 2.8.1.2). Catalysed by thiosulfate/3-mercaptopyruvate sulfurtransferase: sseA (OOT43_01155).
* L-Cysteine <=> Mercaptopyruvate. L-Cysteine + 2-Oxoglutarate <=> Mercaptopyruvate + Glutamate (R00896, EC 2.6.1.1). Catalysed by aspartate aminotransferase: OOT43_19605.
* L-Cysteate <=> 3-Sulfopyruvate. L-Cysteate + 2-Oxoglutarate <=> 3-Sulfopyruvate + L-Glutamate (R02433, EC 2.6.1.1). Catalysed by aspartate aminotransferase: OOT43_19605.
* L-Cystine => Thiocysteine. L-Cystine + H2O <=> Pyruvate + Ammonia + Thiocysteine (R02408, EC 4.4.1.13). Catalysed by cysteine-S-conjugate beta-lyase: OOT43_18020.
* O-Phospho-L-serine <=> 3-Phosphonooxypyruvate. O-Phospho-L-serine + 2-Oxoglutarate <=> 3-Phosphonooxypyruvate + L-Glutamate (R04173, EC 2.6.1.52). Catalysed by phosphoserine aminotransferase: serC (OOT43_01920).
* 3-Phosphonooxypyruvate <=> 3-Phospho-D-glycerate. 3-Phospho-D-glycerate + NAD+ <=> 3-Phosphonooxypyruvate + NADH + H+ (R01513, EC 1.1.1.95). Catalysed by D-3-phosphoglycerate dehydrogenase / 2-oxoglutarate reductase: OOT43_01925.
* O-Phospho-L-serine => L-Cysteine. O-Phospho-L-serine + Hydrogen sulfide <=> L-Cysteine + Orthophosphate (R07274, EC 2.5.1.47). Catalysed by cysteine synthase: cysK.
* O-Acetyl-L-serine => S-Sulfo-L-cysteine. O-Acetyl-L-serine + Thiosulfate <=> S-Sulfo-L-cysteine + Acetate (R03132, EC 2.5.1.144). Catalysed by S-sulfo-L-cysteine synthase (O-acetyl-L-serine-dependent): cysM (OOT43_05130).
* (2R)-3-Sulfolactate <=> 3-Sulfopyruvate. (2R)-3-Sulfolactate + NAD+ <=> 3-Sulfopyruvate + NADH + H+ (R07136, EC 1.1.1.37). Catalysed by malate dehydrogenase: OOT43_16495.

Compounds on the reference map, across all species
S-Adenosyl-L-methionine; S-Adenosyl-L-homocysteine; Pyruvate; L-Alanine; L-Aspartate; Glutathione; Sulfate; L-Serine; L-Methionine; Sulfite; L-Cysteine; 2-Oxobutanoate; L-Homocysteine; 5'-Methylthioadenosine; 3-Phospho-D-glycerate; L-Homoserine; Hydrogen sulfide; Methanethiol; L-Aspartate 4-semialdehyde; L-Cystine; L-Cysteate; 3-Sulfino-L-alanine; D-Cysteine; Mercaptopyruvate; O-Acetyl-L-serine; O-Phospho-L-serine; O-Acetyl-L-homoserine; O-Succinyl-L-homoserine; S-Adenosylmethioninamine; 4-Methylthio-2-oxobutanoic acid; 1-Aminocyclopropane-1-carboxylate; L-Homocystine; Thiocysteine; Dehydroalanine; L-Cystathionine; (S)-2-Aminobutanoate; L-Methionine S-oxide; 4-Phospho-L-aspartate; 5-Methylthio-D-ribose; N-Formylmethionine; 3-Phosphonooxypyruvate; S-Inosyl-L-homocysteine; S-Ribosyl-L-homocysteine; S-Methyl-5-thio-D-ribose 1-phosphate; S-Methyl-5-thio-D-ribulose 1-phosphate; Nicotianamine; Aminoacyl-L-methionine; S-Glutathionyl-L-cysteine; 3-Sulfinylpyruvate; 3-Sulfopyruvate; 3-Mercaptolactate; S-Sulfo-L-cysteine; Ethylene; 3-(Methylthio)propanoate; Sulfur dioxide; 1-Deoxy-D-xylulose 5-phosphate; HSO3-; (S)-3-Sulfolactate; (2R)-3-Sulfolactate; 1,2-Dihydroxy-5-(methylthio)pent-1-en-3-one; 2,3-Diketo-5-methylthiopentyl-1-phosphate; 2-Hydroxy-3-keto-5-methylthiopentenyl-1-phosphate; N-Acyl-L-homoserine lactone; 5'-S-Methyl-5'-thioinosine; gamma-L-Glutamyl-L-2-aminobutyrate; Ophthalmate; S-Methyl-1-thio-D-xylulose 5-phosphate

This pathway is Cysteine and methionine metabolism - Methylococcus mesophilus.
KEGG pathway mmeo00270
Class: Metabolism > Amino acid metabolism

Cysteine and methionine are sulfur-containing amino acids. Cysteine is synthesized from serine through different pathways in different organism groups. In bacteria and plants, cysteine is converted from serine (via acetylserine) by transfer of hydrogen sulfide. In animals, methionine-derived homocysteine is used as sulfur source and its condensation product with serine (cystathionine) is converted to cysteine. Cysteine is metabolized to pyruvate in multiple routes. Methionine is an essential amino acid, which animals cannot synthesize. In bacteria and plants, methionine is synthesized from aspartate. S-Adenosylmethionine (SAM), synthesized from methionine and ATP, is a methyl group donor in many important transfer reactions including DNA methylation for regulation of gene expression. SAM may also be used to regenerate methionine in the methionine salvage pathway.

Modules complete in this genome
* Cysteine biosynthesis, serine => cysteine (M00021)

Related pathways
* Glycolysis / Gluconeogenesis; Alanine, aspartate and glutamate metabolism; Glycine, serine and threonine metabolism; Valine, leucine and isoleucine biosynthesis; Taurine and hypotaurine metabolism; Glutathione metabolism; Pyruvate metabolism; Propanoate metabolism; Pantothenate and CoA biosynthesis; Terpenoid backbone biosynthesis; Sulfur metabolism
